RNA biosynthesis > organelle machinery > RNA polymerase activities > plastid-encoded RNA polymerase (PEP) complex > regulatory co-factor components > component TAC16
Oryza sativa Kitaake, MapMan bin assignment (PLAZA 5.0)

Identifier: 15.6.1.2.3.6
Parent bin: RNA biosynthesis > organelle machinery > RNA polymerase activities > plastid-encoded RNA polymerase (PEP) complex > regulatory co-factor components

Genes assigned to this bin (1):
- OsKitaake05g099100
